A KEGG organism pathway
Organism: Methylotuvimicrobium buryatense (Prokaryotes > Bacteria > other Gammaproteobacteria > Methylotuvimicrobium)
Derived from the reference map by orthology, which does not show that the pathway is active here.

Reactions:
  trans-Cinnamate => cis-3-(3-Carboxyethenyl)-3,5-cyclohexadiene-1,2-diol. trans-Cinnamate + Oxygen + NADH + H+ <=> cis-3-(3-Carboxyethenyl)-3,5-cyclohexadiene-1,2-diol + NAD+ (R06783, EC 1.14.12.19). Catalysed by 3-phenylpropionate/trans-cinnamate dioxygenase ferredoxin component: EQU24_10270.
  4-Hydroxy-2-oxopentanoate => Acetaldehyde. Acetaldehyde + Pyruvate <=> 4-Hydroxy-2-oxopentanoate (R00750, EC 4.1.3.39). Catalysed by 4-hydroxy 2-oxovalerate aldolase: EQU24_18490.
  Phenylpropanoate => cis-3-(Carboxy-ethyl)-3,5-cyclo-hexadiene-1,2-diol. Phenylpropanoate + Oxygen + NADH + H+ <=> cis-3-(Carboxy-ethyl)-3,5-cyclo-hexadiene-1,2-diol + NAD+ (R06782, EC 1.14.12.19). Catalysed by 3-phenylpropionate/trans-cinnamate dioxygenase ferredoxin component: EQU24_10270.
  Phenylpyruvate <=> L-Phenylalanine. L-Phenylalanine + 2-Oxoglutarate <=> Phenylpyruvate + L-Glutamate (R00694, EC 2.6.1.1, 2.6.1.9). Catalysed by aspartate aminotransferase: EQU24_07340; histidinol-phosphate aminotransferase: EQU24_03120, EQU24_14385.
  Phenylpyruvate <=> 2-Hydroxy-3-phenylpropenoate (R01378, EC 5.3.2.1). Catalysed by phenylpyruvate tautomerase: EQU24_19420.
  D-Phenylalanine <=> Phenylpyruvate. D-Phenylalanine + 2-Oxoglutarate <=> Phenylpyruvate + D-Glutamate (R01582, EC 2.6.1.21). Catalysed by D-alanine transaminase: EQU24_03670.

Name of this pathway: Phenylalanine metabolism - Methylotuvimicrobium buryatense
KEGG pathway mbur00360
Class: Metabolism > Amino acid metabolism
